# Glycine, serine and threonine metabolism - Sutcliffiella horikoshii
KEGG pathway bhk00260
Organism: Sutcliffiella horikoshii (Prokaryotes > Bacteria > Bacilli > Sutcliffiella)
The steps and any description are KEGG's general ones. This genome's genes are matched to them by orthology.
Class: Metabolism > Amino acid metabolism

Serine is derived from 3-phospho-D-glycerate, an intermediate of glycolysis, and glycine is derived from serine. Threonine is an essential amino acid, which animals cannot synthesize. In bacteria and plants, threonine is derived from aspartate.

## Threonine biosynthesis, aspartate => homoserine => threonine (module M00018, complete in this genome)
1. L-Aspartate => 4-Phospho-L-aspartate. ATP + L-Aspartate <=> ADP + 4-Phospho-L-aspartate (R00480, EC 2.7.2.4). Catalysed by aspartate kinase: B4U37_10230, B4U37_16305.
2. 4-Phospho-L-aspartate => L-Aspartate 4-semialdehyde. L-Aspartate 4-semialdehyde + Orthophosphate + NADP+ <=> 4-Phospho-L-aspartate + NADPH + H+ (R02291, EC 1.2.1.11). Catalysed by aspartate-semialdehyde dehydrogenase: B4U37_10225.
3. L-Aspartate 4-semialdehyde <=> L-Homoserine. L-Homoserine + NAD+ <=> L-Aspartate 4-semialdehyde + NADH + H+ (R01773, EC 1.1.1.3). Catalysed by homoserine dehydrogenase: B4U37_18345, B4U37_07905. Alternatively: L-Homoserine + NADP+ <=> L-Aspartate 4-semialdehyde + NADPH + H+ (R01775, EC 1.1.1.3). Catalysed by homoserine dehydrogenase: B4U37_18345, B4U37_07905.
4. L-Homoserine => O-Phospho-L-homoserine. ATP + L-Homoserine <=> ADP + O-Phospho-L-homoserine (R01771, EC 2.7.1.39). Catalysed by homoserine kinase: B4U37_18335.
5. O-Phospho-L-homoserine => L-Threonine. O-Phospho-L-homoserine + H2O <=> L-Threonine + Orthophosphate (R01466, EC 4.2.3.1). Catalysed by threonine synthase: B4U37_18340.

## Glycine cleavage system (module M00621, complete in this genome)
1. Glycine + Lipoylprotein <=> [Protein]-S8-aminomethyldihydrolipoyllysine + CO2 (R03425, EC 1.4.4.2). Catalysed by glycine cleavage system P protein (glycine dehydrogenase) subunit 1: B4U37_14625; glycine cleavage system P protein (glycine dehydrogenase) subunit 2: B4U37_14620.
2. [Protein]-S8-aminomethyldihydrolipoyllysine + Tetrahydrofolate <=> Dihydrolipoylprotein + 5,10-Methylenetetrahydrofolate + Ammonia (R04125, EC 2.1.2.10). Catalysed by glycine cleavage system T protein (aminomethyltransferase): B4U37_14630.
3. Dihydrolipoylprotein => Lipoylprotein. Dihydrolipoylprotein + NAD+ <=> Lipoylprotein + NADH + H+ (R03815, EC 1.8.1.4). Catalysed by dihydrolipoyl dehydrogenase: B4U37_14085, B4U37_09080, B4U37_11705.
4. From the substrate of step 2: Glycine + Tetrahydrofolate => Ammonia + 5,10-Methylenetetrahydrofolate. Glycine + Tetrahydrofolate + NAD+ <=> 5,10-Methylenetetrahydrofolate + Ammonia + CO2 + NADH + H+ (R01221, EC 1.4.1.27). Catalysed by glycine cleavage system P protein (glycine dehydrogenase) subunit 1: B4U37_14625; glycine cleavage system P protein (glycine dehydrogenase) subunit 2: B4U37_14620; dihydrolipoyl dehydrogenase: B4U37_14085, B4U37_09080, B4U37_11705; glycine cleavage system T protein (aminomethyltransferase): B4U37_14630; glycine cleavage system H protein: B4U37_18565.

## Serine biosynthesis, glycerate-3P => serine (module M00020, partly present)
1. 3-Phospho-D-glycerate <=> 3-Phosphonooxypyruvate. 3-Phospho-D-glycerate + NAD+ <=> 3-Phosphonooxypyruvate + NADH + H+ (R01513, EC 1.1.1.95). Catalysed by D-3-phosphoglycerate dehydrogenase / 2-oxoglutarate reductase: B4U37_13010.
2. 3-Phosphonooxypyruvate <=> O-Phospho-L-serine. O-Phospho-L-serine + 2-Oxoglutarate <=> 3-Phosphonooxypyruvate + L-Glutamate (R04173, EC 2.6.1.52). Catalysed by phosphoserine aminotransferase: B4U37_06420.
3. O-Phospho-L-serine => L-Serine. Reaction R00582. No gene is listed for this step.

## Further reactions
- Glycine <=> L-Serine. 5,10-Methylenetetrahydrofolate + Glycine + H2O <=> Tetrahydrofolate + L-Serine (R00945, EC 2.1.2.1). Catalysed by glycine hydroxymethyltransferase: B4U37_20415.
- L-Serine => Pyruvate. L-Serine <=> Pyruvate + Ammonia (R00220, EC 4.3.1.17, 4.3.1.19). Catalysed by L-serine dehydratase: B4U37_09765, B4U37_09770; threonine dehydratase: B4U37_08625.
- L-Cystathionine <=> L-Cysteine. L-Cystathionine + H2O <=> L-Cysteine + Ammonia + 2-Oxobutanoate (R01001, EC 4.4.1.1). Catalysed by cystathionine gamma-lyase / homocysteine desulfhydrase: B4U37_15535.
- L-Threonine <=> Glycine. L-Threonine <=> Glycine + Acetaldehyde (R00751, EC 4.1.2.48). Catalysed by threonine aldolase: B4U37_11380.
- Glycine <=> L-2-Amino-3-oxobutanoic acid. Acetyl-CoA + Glycine <=> CoA + L-2-Amino-3-oxobutanoic acid (R00371, EC 2.3.1.29). Catalysed by glycine C-acetyltransferase: B4U37_10355.
- Glycine <=> L-Allothreonine. L-Allothreonine <=> Glycine + Acetaldehyde (R06171, EC 4.1.2.48). Catalysed by threonine aldolase: B4U37_11380.
- L-Threonine => 2-Oxobutanoate. L-Threonine <=> 2-Oxobutanoate + Ammonia (R00996, EC 4.3.1.19). Catalysed by threonine dehydratase: B4U37_08625.
- L-Threonine => L-2-Amino-3-oxobutanoic acid. L-Threonine + NAD+ <=> L-2-Amino-3-oxobutanoic acid + NADH + H+ (R01465, EC 1.1.1.103). Catalysed by threonine 3-dehydrogenase: B4U37_10350.
- L-Serine <=> D-Serine (R00589, EC 5.1.1.10). Catalysed by amino-acid racemase: B4U37_03345.
- L-Serine => Phosphatidylserine. CDP-diacylglycerol + L-Serine <=> CMP + Phosphatidylserine (R01800, EC 2.7.8.8). Catalysed by CDP-diacylglycerol---serine O-phosphatidyltransferase: B4U37_04060.
- L-Serine => L-Tryptophan. L-Serine + Indoleglycerol phosphate <=> L-Tryptophan + D-Glyceraldehyde 3-phosphate + H2O (R02722, EC 4.2.1.20). Catalysed by tryptophan synthase alpha chain: B4U37_12765; tryptophan synthase beta chain: B4U37_12770.
- 2-Phospho-D-glycerate <=> 3-Phospho-D-glycerate (R01518, EC 5.4.2.11, 5.4.2.12). Catalysed by 2,3-bisphosphoglycerate-dependent phosphoglycerate mutase: B4U37_02880, B4U37_04820, B4U37_18070; 2,3-bisphosphoglycerate-independent phosphoglycerate mutase: B4U37_18865; 2,3-bisphosphoglycerate-dependent phosphoglycerate mutase: B4U37_10775.

## Modules complete in this genome
- Threonine biosynthesis, aspartate => homoserine => threonine (M00018)
- Glycine cleavage system (M00621)
